Bacillaene biosynthesis in Paenibacillus durus

Class: Antibiotic biosynthesis. Proteins placed by automatic annotation (unreviewed entries).

Member: 3-hydroxyacyl-CoA dehydrogenase (EC 1.1.1.35). Genes: PDUR_14170 (A0A089HLX4)
  a (3S)-3-hydroxyacyl-CoA + NAD(+) = a 3-oxoacyl-CoA + NADH + H(+) [RHEA:22432]
Other members. Genes: PDUR_11300 (A0A089HP03)
